GMP biosynthesis in Astyanax mexicanus

Class: Purine metabolism. Proteins placed by automatic annotation (unreviewed entries).

Sub-pathway: GMP from XMP (L-Gln route)
Step 1 of 1: GMP synthase (glutamine-hydrolyzing) (EC 6.3.5.2). Genes: ENSAMXG00000029474.1 (A0A3B1IVT2)
  XMP + L-glutamine + ATP + H2O = GMP + L-glutamate + AMP + diphosphate + 2 H(+) [RHEA:11680]
